Fatty acid biosynthesis in Psychroflexus salarius

Class: Lipid metabolism. Proteins placed by automatic annotation (unreviewed entries).

Member: beta-ketoacyl-[acyl-carrier-protein] synthase III (EC 2.3.1.180). Genes: fabH (SAMN05444278_10296, A0A1M4TYY0), fabH (SAMN05444278_104185, A0A1M4VS01)
  malonyl-[ACP] + acetyl-CoA + H(+) = 3-oxobutanoyl-[ACP] + CO2 + CoA [RHEA:12080]
Member: 3-oxoacyl-[acyl-carrier-protein] reductase (EC 1.1.1.100). Genes: SAMN05444278_101147 (A0A1M4SGK6)
  a (3R)-hydroxyacyl-[ACP] + NADP(+) = a 3-oxoacyl-[ACP] + NADPH + H(+) [RHEA:17397]
Member: beta-ketoacyl-[acyl-carrier-protein] synthase I (EC 2.3.1.41); beta-ketoacyl-[acyl-carrier-protein] synthase II (EC 2.3.1.179). Genes: SAMN05444278_104194 (A0A1M4VS73)
  a fatty acyl-[ACP] + malonyl-[ACP] + H(+) = a 3-oxoacyl-[ACP] + holo-[ACP] + CO2 [RHEA:22836]
  (9Z)-hexadecenoyl-[ACP] + malonyl-[ACP] + H(+) = 3-oxo-(11Z)-octadecenoyl-[ACP] + holo-[ACP] + CO2 [RHEA:55040]
Other members. Genes: SAMN05444278_104184 (A0A1M4VRS8), acpP (SAMN05444278_104195, A0A1M4VSG7)
